Polycomb repressive complex - Phytophthora sojae
KEGG pathway psoj03083
Organism: Phytophthora sojae (Eukaryotes > Protists > Stramenopiles > Oomycetes)
Projected from a reference pathway through KEGG orthologs, so not all of it need apply to this organism.
Class: Genetic Information Processing > Chromosome

Genes
- PHYSODRAFT_250765: hypothetical protein [K03094]
- PHYSODRAFT_354552: hypothetical protein [K03094]
- PHYSODRAFT_288563: hypothetical protein [K03115]
- PHYSODRAFT_310023: hypothetical protein [K03115]
- PHYSODRAFT_460736: hypothetical protein [K04498; EC 2.3.1.48]
- PHYSODRAFT_483048: hypothetical protein [K04498; EC 2.3.1.48]
- PHYSODRAFT_491564: hypothetical protein [K04498; EC 2.3.1.48]
- PHYSODRAFT_560046: hypothetical protein [K04683]
- PHYSODRAFT_311727: hypothetical protein [K06067; EC 3.5.1.98]
- PHYSODRAFT_542338: hypothetical protein [K06067; EC 3.5.1.98]
- PHYSODRAFT_354820: hypothetical protein [K06689; EC 2.3.2.23]
- PHYSODRAFT_308484: hypothetical protein [K09667; EC 2.4.1.255]
- PHYSODRAFT_481240: hypothetical protein [K09667; EC 2.4.1.255]
- PHYSODRAFT_523651: hypothetical protein [K09667; EC 2.4.1.255]
- PHYSODRAFT_553979: hypothetical protein [K09667; EC 2.4.1.255]
- PHYSODRAFT_558418: hypothetical protein [K09667; EC 2.4.1.255]
- PHYSODRAFT_345983: hypothetical protein [K10695; EC 2.3.2.27]
- PHYSODRAFT_260120: hypothetical protein [K10752]
- PHYSODRAFT_556908: hypothetical protein [K10752]
- PHYSODRAFT_491036: hypothetical protein [K11430; EC 2.1.1.356]
- PHYSODRAFT_552795: hypothetical protein [K11462]
- PHYSODRAFT_324933: hypothetical protein [K11463]
- PHYSODRAFT_478652: hypothetical protein [K11488]
- PHYSODRAFT_490527: hypothetical protein [K11488]
- PHYSODRAFT_255066: hypothetical protein [K11805]
- PHYSODRAFT_554626: hypothetical protein [K11838; EC 3.4.19.12]
- PHYSODRAFT_296313: hypothetical protein [K14827]
- PHYSODRAFT_252422: hypothetical protein [K14963]
